Isopentenyl diphosphate biosynthesis via DXP pathway in Anoxybacteroides amylolyticum

Class: Isoprenoid biosynthesis. Proteins placed by automatic annotation (unreviewed entries).

Sub-pathway: isopentenyl diphosphate from 1-deoxy-D-xylulose 5-phosphate
Step 1 of 6: 1-deoxy-D-xylulose-5-phosphate reductoisomerase (EC 1.1.1.267). Genes: dxr (GFC30_1549, A0A160F5I4)
  2-C-methyl-D-erythritol 4-phosphate + NADP(+) = 1-deoxy-D-xylulose 5-phosphate + NADPH + H(+) [RHEA:13717]
Step 2 of 6: 2-C-methyl-D-erythritol 4-phosphate cytidylyltransferase (EC 2.7.7.60). Genes: ispD (GFC30_100, A0A160F2G5)
  2-C-methyl-D-erythritol 4-phosphate + CTP + H(+) = 4-CDP-2-C-methyl-D-erythritol + diphosphate [RHEA:13429]
Step 3 of 6: 4-(cytidine 5'-diphospho)-2-C-methyl-D-erythritol kinase (EC 2.7.1.148). Genes: ispE (GFC30_148, A0A160F3K5)
  4-CDP-2-C-methyl-D-erythritol + ATP = 4-CDP-2-C-methyl-D-erythritol 2-phosphate + ADP + H(+) [RHEA:18437]
Step 4 of 6: 2-C-methyl-D-erythritol 2,4-cyclodiphosphate synthase (EC 4.6.1.12). Genes: ispF (GFC30_99, A0A160F353)
  4-CDP-2-C-methyl-D-erythritol 2-phosphate = 2-C-methyl-D-erythritol 2,4-cyclic diphosphate + CMP [RHEA:23864]
Step 5 of 6: (E)-4-hydroxy-3-methylbut-2-enyl-diphosphate synthase (flavodoxin) (EC 1.17.7.3). Genes: ispG (GFC30_2661, A0A160F594)
  (2E)-4-hydroxy-3-methylbut-2-enyl diphosphate + oxidized [flavodoxin] + H2O + 2 H(+) = 2-C-methyl-D-erythritol 2,4-cyclic diphosphate + reduced [flavodoxin] [RHEA:43604]
Step 6 of 6: 4-hydroxy-3-methylbut-2-enyl diphosphate reductase (EC 1.17.7.4). Genes: ispH (GFC30_2672, A0A160F4P6)
  isopentenyl diphosphate + 2 oxidized [2Fe-2S]-[ferredoxin] + H2O = (2E)-4-hydroxy-3-methylbut-2-enyl diphosphate + 2 reduced [2Fe-2S]-[ferredoxin] + 2 H(+) [RHEA:24488]
  dimethylallyl diphosphate + 2 oxidized [2Fe-2S]-[ferredoxin] + H2O = (2E)-4-hydroxy-3-methylbut-2-enyl diphosphate + 2 reduced [2Fe-2S]-[ferredoxin] + 2 H(+) [RHEA:24825]
